A KEGG organism pathway
Organism: Orcinus orca (killer whale) (Eukaryotes > Animals > Mammals > Artiodactyla)
Genes are placed on KEGG's reference pathway by orthology. The organism may not use every step.

Interactions and regulation (reference wiring, genes placed by orthology)
  Key: -> activation, -| inhibition, => induced expression, =| repressed expression, --- binding, -+- dissociation, ..> indirect effect, -/- lost interaction, ... state change.
  INPP5D -| Phosphatidylinositol-3,4,5-trisphosphate
  Phosphatidylinositol-3,4,5-trisphosphate --- PLCG1/PLCG2
  PLCG1/PLCG2 -> D-myo-Inositol 1,4,5-trisphosphate
  LYN -> MS4A2; FCER1G; BTK; SYK (phosphorylation)
  LYN -| FYN
  BTK -> PLCG1/PLCG2 (phosphorylation)
  FYN -> GAB2 (phosphorylation)
  GAB2 -> PIK3CA group (PIK3CA, PIK3CD, PIK3CB, PIK3R3, PIK3R2, PIK3R1)
  PIK3CA group -> PDPK1; RAC1/RAC2/RAC3
  PDPK1 -> AKT2/AKT1/AKT3
  RAC1/RAC2/RAC3 -> MAP2K4/MAP2K7; MAP2K3/MAP2K6
  MAP2K3/MAP2K6 -> MAPK13 group (MAPK13, MAPK14, 101287579 [P38], 101287833 [P38])
  MAP2K4/MAP2K7 -> MAPK10/MAPK8/MAPK9
  SYK -> PLCG1/PLCG2; PIK3CA group; LCP2; VAV2/VAV1/VAV3; LAT (phosphorylation)
  SYK -> GAB2
  SYK --- FCER1G
  LCP2 -> PLCG1/PLCG2; VAV2/VAV1/VAV3
  VAV2/VAV1/VAV3 -> RAC1/RAC2/RAC3
  LAT -> GRB2
  GRB2 -> SOS2/SOS1/105748221 [SOS]
  SOS2/SOS1/105748221 [SOS] -> HRAS group (HRAS, KRAS, NRAS, 101271947 [HRAS])
  HRAS group -> RAF1
  RAF1 -> MAP2K1/MAP2K2
  MAP2K1/MAP2K2 -> MAPK1/MAPK3 (phosphorylation)
  MAPK1/MAPK3 -> PLA2G4F group (PLA2G4F, PLA2G4E, PLA2G4A, PLA2G4D, PLA2G4B)
  PLA2G4F group -> Arachidonate

Genes
  ALOX5 (101283796): polyunsaturated fatty acid 5-lipoxygenase isoform X1 [K00461; EC 1.13.11.34]
  PIK3CA (101278075): phosphatidylinositol 4,5-bisphosphate 3-kinase catalytic subunit alpha isoform [K00922; EC 2.7.1.153]
  PIK3CD (101278974): phosphatidylinositol 4,5-bisphosphate 3-kinase catalytic subunit delta isoform isoform X2 [K00922; EC 2.7.1.153]
  PIK3CB (101283011): phosphatidylinositol 4,5-bisphosphate 3-kinase catalytic subunit beta isoform isoform X1 [K00922; EC 2.7.1.153]
  PLCG1 (101281412): 1-phosphatidylinositol 4,5-bisphosphate phosphodiesterase gamma-1 isoform X1 [K01116; EC 3.1.4.11]
  PIK3R3 (101277568): phosphatidylinositol 3-kinase regulatory subunit gamma isoform X1 [K02649]
  PIK3R2 (101281352): phosphatidylinositol 3-kinase regulatory subunit beta isoform X2 [K02649]
  PIK3R1 (101285437): phosphatidylinositol 3-kinase regulatory subunit alpha isoform X1 [K02649]
  PRKCA (101276350): protein kinase C alpha type [K02677; EC 2.7.11.13]
  101271947: GTPase HRas-like isoform X4 [K02833]
  HRAS (101286301): GTPase HRas isoform X2 [K02833]
  INPP5D (101279600): phosphatidylinositol 3,4,5-trisphosphate 5-phosphatase 1 [K03084; EC 3.1.3.86]
  SOS2 (101284580): son of sevenless homolog 2 isoform X2 [K03099]
  SOS1 (101286587): son of sevenless homolog 1 isoform X1 [K03099]
  105748221: son of sevenless [K03099]
  TNF (101269870): tumor necrosis factor [K03156]
  GRB2 (101271441): growth factor receptor-bound protein 2 [K04364]
  RAF1 (101272984): RAF proto-oncogene serine/threonine-protein kinase isoform X1 [K04366; EC 2.7.11.1]
  MAP2K1 (101286388): dual specificity mitogen-activated protein kinase kinase 1 [K04368; EC 2.7.12.2]
  MAP2K2 (101287162): dual specificity mitogen-activated protein kinase kinase 2 isoform X1 [K04369; EC 2.7.12.2]
  MAPK1 (101273287): mitogen-activated protein kinase 1 isoform X1 [K04371; EC 2.7.11.24]
  MAPK3 (101289394): mitogen-activated protein kinase 3 [K04371; EC 2.7.11.24]
  RAC1 (101274018): ras-related C3 botulinum toxin substrate 1 isoform X3 [K04392]
  MAP2K4 (101270607): dual specificity mitogen-activated protein kinase kinase 4 isoform X1 [K04430; EC 2.7.12.2]
  MAP2K7 (101288079): dual specificity mitogen-activated protein kinase kinase 7 isoform X3 [K04431; EC 2.7.12.2]
  MAP2K3 (101275666): dual specificity mitogen-activated protein kinase kinase 3 isoform X2 [K04432; EC 2.7.12.2]
  MAP2K6 (101280413): dual specificity mitogen-activated protein kinase kinase 6 isoform X1 [K04433; EC 2.7.12.2]
  MAPK10 (101277656): mitogen-activated protein kinase 10 isoform X4 [K04440; EC 2.7.11.24]
  MAPK8 (101281228): mitogen-activated protein kinase 8 isoform X2 [K04440; EC 2.7.11.24]
  MAPK9 (101287701): mitogen-activated protein kinase 9 isoform X5 [K04440; EC 2.7.11.24]
  MAPK13 (101269212): mitogen-activated protein kinase 13 isoform X7 [K04441; EC 2.7.11.24]
  MAPK14 (101269458): mitogen-activated protein kinase 14 isoform X1 [K04441; EC 2.7.11.24]
  101287579: mitogen-activated protein kinase 12 isoform X6 [K04441; EC 2.7.11.24]
  101287833: mitogen-activated protein kinase 11 isoform X5 [K04441; EC 2.7.11.24]
  AKT2 (101272095): RAC-beta serine/threonine-protein kinase isoform X1 [K04456; EC 2.7.11.1]
  AKT1 (101273316): RAC-alpha serine/threonine-protein kinase isoform X2 [K04456; EC 2.7.11.1]
  AKT3 (101288103): RAC-gamma serine/threonine-protein kinase isoform X2 [K04456; EC 2.7.11.1]
  101275202: interleukin-3 [K04736]
  CSF2 (101286998): granulocyte-macrophage colony-stimulating factor [K05427]
  IL5 (101289183): interleukin-5 [K05428]
  IL4 (101290331): interleukin-4 [K05430]
  IL13 (101290079): interleukin-13 [K05435]
  FYN (101279266): tyrosine-protein kinase Fyn isoform X2 [K05703; EC 2.7.10.2]
  VAV2 (101269690): guanine nucleotide exchange factor VAV2 isoform X11 [K05730]
  VAV1 (101282339): LOW QUALITY PROTEIN: proto-oncogene vav [K05730]
  VAV3 (101290166): guanine nucleotide exchange factor VAV3 isoform X1 [K05730]
  LYN (101280666): tyrosine-protein kinase Lyn isoform X2 [K05854; EC 2.7.10.2]
  SYK (101281971): tyrosine-protein kinase SYK isoform X1 [K05855; EC 2.7.10.2]
  PLCG2 (101285216): 1-phosphatidylinositol 4,5-bisphosphate phosphodiesterase gamma-2 [K05859; EC 3.1.4.11]
  PDPK1 (101270868): LOW QUALITY PROTEIN: 3-phosphoinositide-dependent protein kinase 1 [K06276; EC 2.7.11.1]
  LCP2 (101274029): lymphocyte cytosolic protein 2 isoform X1 [K07361]
  LAT (101270618): linker for activation of T-cells family member 1 isoform X1 [K07362]
  BTK (101282522): tyrosine-protein kinase BTK isoform X2 [K07370; EC 2.7.10.2]
  KRAS (101281897): GTPase KRas isoform X2 [K07827]
  NRAS (101276138): GTPase NRas [K07828]
  RAC2 (101269741): ras-related C3 botulinum toxin substrate 2 isoform X1 [K07860]
  RAC3 (101278177): ras-related C3 botulinum toxin substrate 3 isoform X1 [K07861]
  FCER1G (101277161): high affinity immunoglobulin epsilon receptor subunit gamma [K07983]
  FCER1A (101277892): high affinity immunoglobulin epsilon receptor subunit alpha isoform X1 [K08089]
  MS4A2 (101289768): high affinity immunoglobulin epsilon receptor subunit beta [K08090]
  GAB2 (101269992): GRB2-associated-binding protein 2 isoform X1 [K08091]
  PLA2G4F (101269805): cytosolic phospholipase A2 zeta [K16342; EC 3.1.1.4]
  PLA2G4E (101270052): cytosolic phospholipase A2 epsilon isoform X1 [K16342; EC 3.1.1.4]
  PLA2G4A (101270543): cytosolic phospholipase A2 isoform X1 [K16342; EC 3.1.1.4]
  PLA2G4D (101286206): cytosolic phospholipase A2 delta isoform X1 [K16342; EC 3.1.1.4]
  PLA2G4B (117195357): cytosolic phospholipase A2 beta isoform X1 [K16342; EC 3.1.1.4]
  ALOX5AP (101279958): arachidonate 5-lipoxygenase-activating protein [K20735]

The pathway described above: Fc epsilon RI signaling pathway - Orcinus orca (killer whale)
KEGG pathway oor04664
Class: Organismal Systems > Immune system
